# RNA processing > pre-mRNA splicing > U2-type-intron-specific major spliceosome > U2 small nuclear ribonucleoprotein particle (snRNP) > protein factor (U2B)

Organism: Trifolium pratense
Source: MapMan bin assignment (PLAZA 5.0)

Genes assigned to this bin (1):
- TPR.G33710

Identifier: 16.2.1.2.2
Parent bin: RNA processing > pre-mRNA splicing > U2-type-intron-specific major spliceosome > U2 small nuclear ribonucleoprotein particle (snRNP)
